Amino acids and related molecules in Kordiimonas lipolytica M41
Subsystem of EMBL GEMs Kordiimonas lipolytica M41, a genome-scale metabolic model of Kordiimonas lipolytica M41. It holds 10 reactions and 8 genes.
The model file names no subsystems; reactions are grouped by the subsystem or pathway that their identifiers have in BiGG, VMH, KEGG or MetaCyc, so a group may be only a fragment of its pathway.

- Acetyl-CoA + H2O + 2,3,4,5-Tetrahydrodipicolinate → CoA + N Acetyl L 2 amino 6 oxopimelate in the cytosol. Tetrahydrodipicolinate acetyltransferase (EC 2.3.1.-, 2.3.1.89), encoded by WP_082719961.1.
- L-Glutamate + N Acetyl L 2 amino 6 oxopimelate → 2-Oxoglutarate + N6 Acetyl LL 2 6 diaminopimelate in the cytosol. Acetyl L L diaminopimelate aminotransferase, no gene assigned.
- H2O + N6 Acetyl LL 2 6 diaminopimelate ⇌ LL-2,6-Diaminoheptanedioate + Acetate in the cytosol. N6 acetyl LL 2 6 diaminoheptanedioate amidohydrolase, encoded by WP_068153419.1.
- (R)-2,3-Dihydroxy-3-methylpentanoate → H2O + R 2 Oxo 3 methylpentanoate in the cytosol. Dihydroxy acid dehydratase  2 3 dihydroxy 3 methylpentanoate, no gene assigned.
- H2O + L-Isoleucine + NAD+ ⇌ H+ + NADH + Ammonium + R 2 Oxo 3 methylpentanoate in the cytosol. Isoleucine dehydrogenase (EC 1.4.1.20, 1.4.1.9), encoded by WP_068145485.1.
- D-erythro-1-(Imidazol-4-yl)glycerol 3-phosphate + H+ → H2O + 3-(Imidazol-4-yl)-2-oxopropyl phosphate in the cytosol. Imidazoleglycerol phosphate dehydratase (EC 4.2.1.19), encoded by WP_068148371.1.
- L-Glutamate + 3-(Imidazol-4-yl)-2-oxopropyl phosphate → 2-Oxoglutarate + H+ + L-Histidinol phosphate in the cytosol. Histidinol phosphate transaminase (EC 2.6.1.9), encoded by WP_068143501.1 or WP_068148368.1.
- N2-Acetyl-L-ornithine + L-Glutamate ⇌ N-Acetyl-L-glutamate + L Ornithine in the cytosol. Ornithine transacetylase (EC 2.3.1.35), encoded by WP_068150445.1.
- Carbamoyl phosphate + L Ornithine ⇌ L-Citrulline + H+ + Phosphate in the cytosol. Ornithine carbamoyltransferase (EC 2.1.3.3), encoded by WP_068149057.1.
- O-Succinyl-L-homoserine + Methanethiol → H+ + L-Methionine + Succinate in the cytosol. O succinylhomoserine lyase  methanethiol (EC 4.2.99.9), no gene assigned.